# D-Amino acid metabolism - Rhodobacter xanthinilyticus
KEGG pathway rhp00470
Organism: Rhodobacter xanthinilyticus (Prokaryotes > Bacteria > Alphaproteobacteria > Rhodobacter)
The steps and any description are KEGG's general ones. This genome's genes are matched to them by orthology.
Class: Metabolism > Metabolism of other amino acids

Hydroxyproline degradation, trans-4-hydroxy-L-proline => 2-oxoglutarate (module M00948, partly present)
Step 1: Hydroxyproline <=> cis-4-Hydroxy-D-proline (R03296, EC 5.1.1.8). Catalysed by 4-hydroxyproline epimerase: LPB142_00850, LPB142_07535.
Step 2: cis-4-Hydroxy-D-proline => 1-Pyrroline-4-hydroxy-2-carboxylate. Reaction R11428. No gene is listed for this step.
Step 3: 1-Pyrroline-4-hydroxy-2-carboxylate => 2,5-Dioxopentanoate. 1-Pyrroline-4-hydroxy-2-carboxylate + H2O <=> 2,5-Dioxopentanoate + Ammonia (R02280, EC 3.5.4.22). Catalysed by 1-pyrroline-4-hydroxy-2-carboxylate deaminase: LPB142_00845, LPB142_07550.
Step 4: 2,5-Dioxopentanoate => 2-Oxoglutarate. 2,5-Dioxopentanoate + NADP+ + H2O <=> 2-Oxoglutarate + NADPH + H+ (R00264, EC 1.2.1.26). Catalysed by 2,5-dioxopentanoate dehydrogenase: LPB142_00805, LPB142_07545.

Further reactions
D-Arginine => 5-Guanidino-2-oxopentanoate. D-Arginine + Acceptor + H2O <=> 5-Guanidino-2-oxopentanoate + Ammonia + Reduced acceptor (R11018, EC 1.4.99.6). Catalysed by D-arginine dehydrogenase: LPB142_03940.
D-Ornithine <=> 5-Amino-2-oxopentanoic acid. D-Ornithine + 2-Oxo acid <=> 5-Amino-2-oxopentanoic acid + D-Amino acid (R02459, EC 2.6.1.21). Catalysed by D-alanine transaminase: LPB142_02995.
D-Arginine <=> 5-Guanidino-2-oxopentanoate. D-Arginine + 2-Oxo acid <=> 5-Guanidino-2-oxopentanoate + D-Amino acid (R02924, EC 2.6.1.21). Catalysed by D-alanine transaminase: LPB142_02995.
L-Alanine <=> D-Alanine (R00401, EC 5.1.1.1). Catalysed by alanine racemase: LPB142_10400.
D-Alanine <=> Pyruvate. D-Alanine + 2-Oxoglutarate <=> Pyruvate + D-Glutamate (R01148, EC 2.6.1.21). Catalysed by D-alanine transaminase: LPB142_02995.
D-Alanine => D-Alanyl-D-alanine. ATP + 2 D-Alanine <=> ADP + Orthophosphate + D-Alanyl-D-alanine (R01150, EC 6.3.2.4). Catalysed by D-alanine-D-alanine ligase: LPB142_11090.
D-Alanine <=> Pyruvate. D-Amino acid + Pyruvate <=> 2-Oxo acid + D-Alanine (R01344, EC 2.6.1.21). Catalysed by D-alanine transaminase: LPB142_02995.
D-Glutamine => D-Glutamate. D-Glutamine + H2O <=> D-Glutamate + Ammonia (R01579, EC 3.5.1.2). Catalysed by phosphoribosylformylglycinamidine synthase subunit PurQ / glutaminase: LPB142_06845.
D-Glutamate => UDP-N-acetylmuramoyl-L-alanyl-D-glutamate. ATP + UDP-N-acetylmuramoyl-L-alanine + D-Glutamate <=> ADP + Orthophosphate + UDP-N-acetylmuramoyl-L-alanyl-D-glutamate (R02783, EC 6.3.2.9). Catalysed by UDP-N-acetylmuramoylalanine--D-glutamate ligase: LPB142_11130.
D-Glutamate => N-Acetyl-D-glutamate. D-Glutamate + Acetyl-CoA <=> N-Acetyl-D-glutamate + CoA (R13096, EC 2.3.1.-). Catalysed by D-glutamate N-acetyltransferase: LPB142_02985.
N-Acetyl-D-glutamate <=> N-Acetyl-L-glutamate (R13097, EC 5.1.1.25). Catalysed by L-Ala-D/L-Glu epimerase / N-acetyl-D-glutamate racemase: LPB142_02990.
L-Glutamate <=> D-Glutamate (R00260, EC 5.1.1.3). Catalysed by glutamate racemase: LPB142_03580.
D-Phenylalanine => Phenylpyruvate. D-Phenylalanine + H2O + Quinone <=> Phenylpyruvate + Ammonia + Hydroquinone (R01374, EC 1.4.5.1). Catalysed by D-amino-acid dehydrogenase: LPB142_02545, LPB142_12110.
D-Phenylalanine <=> Phenylpyruvate. D-Phenylalanine + 2-Oxoglutarate <=> Phenylpyruvate + D-Glutamate (R01582, EC 2.6.1.21). Catalysed by D-alanine transaminase: LPB142_02995.
LL-2,6-Diaminoheptanedioate <=> meso-2,6-Diaminoheptanedioate (R02735, EC 5.1.1.7). Catalysed by diaminopimelate epimerase: LPB142_14475.
meso-2,6-Diaminoheptanedioate => L-Lysine. meso-2,6-Diaminoheptanedioate <=> L-Lysine + CO2 (R00451, EC 4.1.1.20). Catalysed by diaminopimelate decarboxylase: LPB142_02940.
D-Lysine => 6-Amino-2-oxohexanoate. D-Lysine + 2-Oxo acid <=> 6-Amino-2-oxohexanoate + D-Amino acid (R02851, EC 2.6.1.21). Catalysed by D-alanine transaminase: LPB142_02995.

Compounds on the reference map, across all species
Pyruvate; L-Glutamate; 2-Oxoglutarate; Oxaloacetate; Glycine; L-Alanine; L-Lysine; L-Aspartate; L-Arginine; L-Glutamine; L-Serine; L-Methionine; L-Ornithine; L-Phenylalanine; Acetaldehyde; L-Cysteine; D-Alanine; Putrescine; L-Histidine; L-Proline; Phenylpyruvate; L-Threonine; D-Glutamate; D-Aspartate; 5-Aminopentanoate; 2,5-Dioxopentanoate; D-Ornithine; N-Acetyl-L-glutamate; LL-2,6-Diaminoheptanedioate; meso-2,6-Diaminoheptanedioate; UDP-N-acetylmuramoyl-L-alanyl-D-glutamate; D-Lysine; D-Serine; D-Proline; D-Arginine; D-Cysteine; D-Glutamine; D-Threonine; D-Methionine; D-Alanyl-D-alanine; 5-Amino-2-oxopentanoic acid; Hydroxyproline; 4-Methylthio-2-oxobutanoic acid; Bacitracin; Cadaverine; D-Lombricine; 5-Oxo-D-proline; D-Phenylalanine; N-Phospho-D-lombricine; 6-Amino-2-oxohexanoate; 2-Amino-4-oxopentanoic acid; cis-4-Hydroxy-D-proline; 1-Pyrroline-2-carboxylate; 5-Guanidino-2-oxopentanoate; 5-D-Glutamyl-D-glutamyl-peptide; (2R,4S)-2,4-Diaminopentanoate; O-D-Alanyl-poly(ribitol phosphate); 1-Pyrroline-4-hydroxy-2-carboxylate; D-Alanyl-alanyl-poly(glycerolphosphate); (2R,5S)-2,5-Diaminohexanoate; N-Acetyl-D-phenylalanine; 2-Amino-5-oxohexanoate; Linatine; 2-Oxo-4-hydroxy-5-aminovalerate; Pyrrole-2-carboxylate; D-Histidine; Staphylopine; (2S)-2-Amino-4-{[(1R)-1-carboxy-2-(1H-imidazol-4-yl)ethyl]amino}butanoate; N-Acetyl-D-glutamate

Related pathways
Glycolysis / Gluconeogenesis; Citrate cycle (TCA cycle); Alanine, aspartate and glutamate metabolism; Glycine, serine and threonine metabolism; Cysteine and methionine metabolism; Lysine biosynthesis; Lysine degradation; Arginine and proline metabolism; Histidine metabolism; Phenylalanine metabolism; Peptidoglycan biosynthesis; Pyruvate metabolism
